Pentose and glucuronate interconversion in Breznakiella homolactica

Class: Carbohydrate metabolism. Proteins placed by automatic annotation (unreviewed entries).

Member: mannonate dehydratase (EC 4.2.1.8). Genes: JFL75_10160 (A0A7T7XRM6)
  D-mannonate = 2-dehydro-3-deoxy-D-gluconate + H2O [RHEA:20097]
Member: glucuronate isomerase (EC 5.3.1.12). Genes: uxaC (JFL75_07860, A0A7T8BC61)
  aldehydo-D-galacturonate = keto-D-tagaturonate [RHEA:27702]
  D-glucuronate = D-fructuronate [RHEA:13049]
